Pentose and glucuronate interconversions in Psychromicrobium lacuslunae
Subsystem of KBase model GCF_000950575.1, a genome-scale metabolic model of Psychromicrobium lacuslunae. It holds 7 reactions and 9 genes.
The model file names no subsystems; reactions are grouped by the subsystem or pathway that their identifiers have in BiGG, VMH, KEGG or MetaCyc, so a group may be only a fragment of its pathway.

reaction | equation | compartment | EC | gene rule | PMID
ATP:D-xylulose 5-phosphotransferase | ATP + D-Lyxulose <=> ADP + H+ + D-Xylulose5-phosphate | cytosol | 2.7.1.17 | UM93_RS13920 and UM93_RS06285 | -
UTP:alpha-D-glucose-1-phosphate uridylyltransferase | UTP + Glucose-1-phosphate <=> PPi + UDP-glucose | cytosol | 2.7.7.9 | UM93_RS09135 | -
D-Galacturonate aldose-ketose-isomerase | D-Galacturonate <=> D-Tagaturonate | cytosol | 5.3.1.12 | UM93_RS15250 | -
2,5-dioxopentanoate:NADP+ 5-oxidoreductase | H2O + NADP + 2,5-Dioxopentanoate => NADPH + 2-Oxoglutarate + 2 H+ | cytosol | 1.2.1.26, 1.2.1.3 | UM93_RS13780 | -
D-Mannonate:NAD+ 5-oxidoreductase | NAD + D-Mannonate <=> NADH + H+ + D-Fructuronate | cytosol | 1.1.1.57 | UM93_RS15255 | -
D-glucuronate aldose-ketose-isomerase | Glucuronate <=> D-Fructuronate | cytosol | 5.3.1.12 | UM93_RS15250 | -
L-Arabitol:NADP+ 1-oxidoreductase | NADP + L-Lyxitol <=> NADPH + H+ + L-Arabinose | cytosol | 1.1.1.21 | UM93_RS08900 and UM93_RS04785 and UM93_RS11670 | -